Organism: Ovis aries

Ligands in cell-cell communication lists:
GHRH (Somatoliberin): listed by ConnectomeDB2025; inferred from the human pair; PMID 19088192
GHRL: listed by ConnectomeDB2025; inferred from the human pair; PMID 10604470, 11227737, 11314756, 12907757, 15905359, 21402696
LEAP2: listed by ConnectomeDB2025; inferred from the human pair; PMID 29233536

Receptor: GHSR